Coenzyme A biosynthesis in Brachyspira hyodysenteriae ATCC 27164

Class: Cofactor biosynthesis. Proteins placed by automatic annotation (unreviewed entries).

Sub-pathway: CoA from (R)-pantothenate
Step 1 of 5: pantothenate kinase (EC 2.7.1.33). Genes: coaX (BHYOB78_09010, A0A3B6W289)
  (R)-pantothenate + ATP = (R)-4'-phosphopantothenate + ADP + H(+) [RHEA:16373]
Step 3 of 5: phosphopantothenoylcysteine decarboxylase (EC 4.1.1.36); phosphopantothenate--cysteine ligase (CTP) (EC 6.3.2.5). Genes: coaBC (BHYOB78_08915, A0A3B6VSF9)
  N-[(R)-4-phosphopantothenoyl]-L-cysteine + H(+) = (R)-4'-phosphopantetheine + CO2 [RHEA:16793]
  (R)-4'-phosphopantothenate + L-cysteine + CTP = N-[(R)-4-phosphopantothenoyl]-L-cysteine + CMP + diphosphate + H(+) [RHEA:19397]
Step 4 of 5: pantetheine-phosphate adenylyltransferase (EC 2.7.7.3). Genes: coaD (BHYOB78_10020, A0A3B6VSY6)
  (R)-4'-phosphopantetheine + ATP + H(+) = 3'-dephospho-CoA + diphosphate [RHEA:19801]
Step 5 of 5: dephospho-CoA kinase (EC 2.7.1.24). Genes: coaE (BHYOB78_11185, A0A3B6VTG6)
  3'-dephospho-CoA + ATP = ADP + CoA + H(+) [RHEA:18245]
